MapMan bin: Nucleotide metabolism > deoxynucleotides
Species: Digitaria exilis
Database: MapMan bin assignment (PLAZA 5.0)
Identifier: 6.3
Parent bin: Nucleotide metabolism
Child terms with annotated genes: Nucleotide metabolism > deoxynucleotides > biosynthesis (9); Nucleotide metabolism > deoxynucleotides > salvage pathway (17); Nucleotide metabolism > deoxynucleotides > catabolism (7)

Nucleotide metabolism > deoxynucleotides > biosynthesis (9):
- Dexi4A01G0005130
- Dexi4A01G0010570
- Dexi4B01G0005780
- Dexi4B01G0010870
- Dexi7A01G0016210
- Dexi7B01G0012100
- Dexi7B01G0016810
- Dexi8A01G0010060
- Dexi8B01G0009010

Nucleotide metabolism > deoxynucleotides > salvage pathway (17):
Dexi1A01G0025270, Dexi1B01G0024160, Dexi2A01G0009080, Dexi2A01G0034740, Dexi2B01G0008280, Dexi2B01G0025800, Dexi2B01G0033460, Dexi3A01G0014400, Dexi3A01G0023030, Dexi3B01G0014620, Dexi3B01G0023760, Dexi5A01G0033890, Dexi5B01G0034030, Dexi9A01G0028780, Dexi9A01G0031280, Dexi9B01G0027660, Dexi9B01G0030130

Nucleotide metabolism > deoxynucleotides > catabolism (7):
Dexi5B01G0010130, Dexi9A01G0013960, Dexi9A01G0044720, Dexi9A01G0044730, Dexi9B01G0014640, Dexi9B01G0044010, Dexi9B01G0044020
